Organism: Populus trichocarpa
Source: PlantGSEA

Genes (1):
Potri.006G134300

Set: KEGG_ALPHA-AMINOADIPIC_SEMIALDEHYDE_SYNTHASE
alpha-aminoadipic semialdehyde synthase
